# Galactose metabolism - Mycolicibacterium chubuense
KEGG pathway mcb00052
Organism: Mycolicibacterium chubuense (Prokaryotes > Bacteria > Actinomycetota > Mycolicibacterium)
Projected from a reference pathway through KEGG orthologs, so not all of it need apply to this organism.
Class: Metabolism > Carbohydrate metabolism

## UDP-Galf biosynthesis, UDP-Glc => UDP-Galf (module M01004, complete in this genome)
1. UDP-glucose <=> UDP-alpha-D-galactose (R00291, EC 5.1.3.2). Catalysed by UDP-glucose 4-epimerase: Mycch_0614, Mycch_3228, Mycch_4625, Mycch_4740.
2. UDP-alpha-D-galactose <=> UDP-alpha-D-galactofuranose (R00505, EC 5.4.99.9). Catalysed by UDP-galactopyranose mutase: Mycch_4998.

## Further reactions
D-Galactose <=> alpha-D-Galactose (R10619, EC 5.1.3.3). Catalysed by aldose 1-epimerase: Mycch_0416.
D-Tagatose 6-phosphate <=> D-Tagatose 1,6-bisphosphate. D-Tagatose 6-phosphate + ATP <=> D-Tagatose 1,6-bisphosphate + ADP (R03236, EC 2.7.1.11). Catalysed by 6-phosphofructokinase 2: Mycch_1504; ATP-dependent phosphofructokinase / diphosphate-dependent phosphofructokinase: Mycch_1833.
D-Tagatose 6-phosphate <=> D-Tagatose 1,6-bisphosphate. CTP + D-Tagatose 6-phosphate <=> CDP + D-Tagatose 1,6-bisphosphate (R03237, EC 2.7.1.11). Catalysed by 6-phosphofructokinase 2: Mycch_1504.
D-Tagatose 6-phosphate <=> D-Tagatose 1,6-bisphosphate. UTP + D-Tagatose 6-phosphate <=> UDP + D-Tagatose 1,6-bisphosphate (R03238, EC 2.7.1.11). Catalysed by 6-phosphofructokinase 2: Mycch_1504.
D-Tagatose 6-phosphate <=> D-Tagatose 1,6-bisphosphate. ITP + D-Tagatose 6-phosphate <=> IDP + D-Tagatose 1,6-bisphosphate (R03239, EC 2.7.1.11). Catalysed by 6-phosphofructokinase 2: Mycch_1504.
alpha-D-Glucose <=> alpha-D-Glucose 6-phosphate. ATP + alpha-D-Glucose <=> ADP + alpha-D-Glucose 6-phosphate (R01786, EC 2.7.1.2). Catalysed by glucokinase: Mycch_0896.
Sucrose => D-Glucose + D-Fructose. Sucrose + H2O <=> D-Fructose + D-Glucose (R00801, EC 3.2.1.20). Catalysed by alpha-glucosidase: Mycch_2273.
D-Glucose 1-phosphate <=> UDP-glucose. UTP + D-Glucose 1-phosphate <=> Diphosphate + UDP-glucose (R00289, EC 2.7.7.9). Catalysed by UTP--glucose-1-phosphate uridylyltransferase: Mycch_4226.
D-Glucose 1-phosphate <=> alpha-D-Glucose 6-phosphate (R00959, EC 5.4.2.2). Catalysed by phosphoglucomutase: Mycch_1646.

## Modules complete in this genome
UDP-Galf biosynthesis, UDP-Glc => UDP-Galf (M01004)
